Valine, leucine and isoleucine biosynthesis in Paratractidigestivibacter faecalis
Subsystem of 2292441.3 (emmamglass/ProbioticsAndWomensHealth), a genome-scale metabolic model of Paratractidigestivibacter faecalis. It holds 17 reactions and 10 genes.
The model file names no subsystems; reactions are grouped by the subsystem or pathway that their identifiers have in BiGG, VMH, KEGG or MetaCyc, so a group may be only a fragment of its pathway.
The model names genes by KEGG entries, such as ele:Elen_1877. These are probably homologs, not this organism's own genes.

reaction | equation | compartment | EC | gene rule | PMID
rxn30334_c: (S)-2-acetolactate pyruvate-lyase (carboxylating) | 2 Pyruvate + H+ -> CO2 + (2S)-2-hydroxy-2-methyl-3-oxobutanoate | cytosol | 2.2.1.6, 4.1.3.18 | ele:Elen_1877 or gpa:GPA_02220 | -
rxn35351_c: (R)-2,3-Dihydroxy-3-methylbutanoate:NADP+ oxidoreductase (isomerizing) | NADPH + H+ + (2S)-2-hydroxy-2-methyl-3-oxobutanoate <-> NADP + (2R)-2,3-dihydroxy-3-methylbutanoate | cytosol | 1.1.1.86 | cbac:JI75_04215 | -
rxn35527_c: (R)-2,3-Dihydroxy-3-methylbutanoate hydro-lyase | (2R)-2,3-dihydroxy-3-methylbutanoate -> H2O + 3-Methyl-2-oxobutanoate | cytosol | 4.2.1.9 | pcat:Pcatena_12390 or ccu:Ccur_08860 | -
rxn29946_c: Valine--Pyruvate Aminotransferase | L-Valine + Pyruvate <-> 3-Methyl-2-oxobutanoate + L-Alanine | cytosol | 2.6.1.66 | pcat:Pcatena_13930 | -
rxn30151_c: 2-Isopropylmalate Synthase | H2O + Acetyl-CoA + 3-Methyl-2-oxobutanoate -> CoA + H+ + 2-Isopropylmalate | cytosol | 2.3.3.13, 4.1.3.12 | olo:ADJ70_08680 | -
rxn27543_c: Isopropylmalate Isomerase | 2-Isopropylmalate <-> 2-Isopropylmaleate + H2O | cytosol | 4.2.1.33 | pcat:Pcatena_02740 or pcat:Pcatena_02750 | -
rxn33015_c: Isopropylmalate Isomerase | 3-Isopropylmalate <-> H2O + 2-Isopropylmaleate | cytosol | 4.2.1.33 | pcat:Pcatena_02740 or pcat:Pcatena_02750 | -
rxn32500_c: (S)-2-Acetolactate methylmutase | (2S)-2-hydroxy-2-methyl-3-oxobutanoate <-> 2-Oxo-3-hydroxyisovalerate | cytosol | 1.1.1.86, 5.4.99.3 | cbac:JI75_04215 | -
rxn31783_c: (R)-2,3-Dihydroxy-3-methylbutanoate:NADP+ oxidoreductase | NADP + 2,3-Dihydroxy-isovalerate <-> NADPH + H+ + 2-Oxo-3-hydroxyisovalerate | cytosol | 1.1.1.86 | cbac:JI75_04215 | -
rxn27818_c: Dihydroxy-Acid Dehydratase | 2,3-Dihydroxy-3-methylvalerate -> 3MOP + H2O | cytosol | 4.2.1.9 | pcat:Pcatena_12390 or ccu:Ccur_08860 | -
rxn37956_c: (2R,3S)-3-isopropylmalate:NAD+ oxidoreductase | 3-Isopropylmalate + NAD <-> 2-isopropyl-3-oxosuccinate + NADH + H+ | cytosol | 1.1.1.85 | pcat:Pcatena_02760 | -
rxn32196_c: (R)-2-Methylmalate Hydro-Lyase | D-Citramalate <-> H2O + Citraconate | cytosol | 4.2.1.35 | pcat:Pcatena_02740 or pcat:Pcatena_02750 | -
rxn33387_c: 2-methylmaleate hydratase | Citraconate + H2O <-> D-erythro-3-Methylmalate | cytosol | - | pcat:Pcatena_02740 or pcat:Pcatena_02750 | -
rxn32091_c: (2R,3S)-3-methylmalate:NAD+ oxidoreductase | D-erythro-3-Methylmalate + NAD -> NADH + CO2 + 2-Oxobutyrate | cytosol | 1.1.1.85 | pcat:Pcatena_02760 | -
rxn27667_c: Acetolactate Synthase | Pyruvate + H+ + 2-Oxobutyrate <-> CO2 + 2-Aceto-2-hydroxybutanoate | cytosol | 2.2.1.6 | ele:Elen_1877 or gpa:GPA_02220 | -
rxn32798_c: (S)-2-Aceto-2-hydroxybutanoate:NADP+ oxidoreductase (isomerizing) | 2-Aceto-2-hydroxybutanoate <-> (R)-3-Hydroxy-3-methyl-2-oxopentanoate | cytosol | 1.1.1.86, 5.4.99.3 | cbac:JI75_04215 | -
rxn31982_c: (R)-2,3-Dihydroxy-3-methylpentanoate:NADP+ oxidoreductase | NADP + 2,3-Dihydroxy-3-methylvalerate <-> NADPH + H+ + (R)-3-Hydroxy-3-methyl-2-oxopentanoate | cytosol | 1.1.1.86 | cbac:JI75_04215 | -